Predicted complex C1orf21-DEPP1-FAM13A-PPP2R5A
Organism: Homo sapiens
Complex Portal accession: CPX-25188

Components:
FAM13A (Protein FAM13A, UniProt O94988)
PPP2R5A (Serine/threonine-protein phosphatase 2A 56 kDa regulatory subunit alpha isoform, UniProt Q15172)
C1orf21 (Uncharacterized protein C1orf21, UniProt Q9H246)
DEPP1 (Protein DEPP1, UniProt Q9NTK1)

hu.MAP: huMAP3_07522.1
Evidence: machine learning method evidence used in automatic assertion (ECO:0008004)